# O-Antigen nucleotide sugar biosynthesis - Guyparkeria halophila
KEGG pathway ghl00541
Organism: Guyparkeria halophila (Prokaryotes > Bacteria > other Gammaproteobacteria > Guyparkeria)
Derived from the reference map by orthology, which does not show that the pathway is active here.
Class: Metabolism > Glycan biosynthesis and metabolism

[CMP-KDO biosynthesis, ribulose-5P => CMP-KDO (module M00063, complete in this genome)]
1) D-Ribulose 5-phosphate <=> D-Arabinose 5-phosphate. D-Arabinose 5-phosphate <=> D-Ribulose 5-phosphate (R01530, EC 5.3.1.13). Catalysed by arabinose-5-phosphate isomerase: GM160_06870.
2) D-Arabinose 5-phosphate => 3-Deoxy-D-manno-octulosonate 8-phosphate. 3-Deoxy-D-manno-octulosonate 8-phosphate + Orthophosphate <=> Phosphoenolpyruvate + D-Arabinose 5-phosphate + H2O (R03254, EC 2.5.1.55). Catalysed by 2-dehydro-3-deoxyphosphooctonate aldolase (KDO 8-P synthase): kdsA (GM160_04735).
3) 3-Deoxy-D-manno-octulosonate 8-phosphate => 3-Deoxy-D-manno-octulosonate. 3-Deoxy-D-manno-octulosonate 8-phosphate + H2O <=> 3-Deoxy-D-manno-octulosonate + Orthophosphate (R03350, EC 3.1.3.45). Catalysed by 3-deoxy-D-manno-octulosonate 8-phosphate phosphatase (KDO 8-P phosphatase): GM160_06875.
4) 3-Deoxy-D-manno-octulosonate => CMP-3-deoxy-D-manno-octulosonate. CTP + 3-Deoxy-D-manno-octulosonate <=> Diphosphate + CMP-3-deoxy-D-manno-octulosonate (R03351, EC 2.7.7.38). Catalysed by 3-deoxy-manno-octulosonate cytidylyltransferase (CMP-KDO synthetase): kdsB (GM160_07695).

[UDP-QuiNAc biosynthesis, UDP-GlcNAc => UDP-QuiNAc (module M01009, complete in this genome)]
1) UDP-N-acetyl-alpha-D-glucosamine => UDP-2-acetamido-4-dehydro-2,6-dideoxyglucose. UDP-N-acetyl-alpha-D-glucosamine <=> UDP-2-acetamido-4-dehydro-2,6-dideoxyglucose + H2O (R10266, EC 4.2.1.135). Catalysed by UDP-N-acetylglucosamine 4,6-dehydratase: GM160_05025.
2) UDP-2-acetamido-4-dehydro-2,6-dideoxyglucose => UDP-2-acetamido-2,6-dideoxy-alpha-D-glucose. UDP-2-acetamido-4-dehydro-2,6-dideoxyglucose + NADPH + H+ <=> UDP-2-acetamido-2,6-dideoxy-alpha-D-glucose + NADP+ (R12556, EC 1.1.1.426). Catalysed by UDP-N-acetyl-alpha-D-quinovosamine dehydrogenase: GM160_05015. Alternatively: UDP-2-acetamido-4-dehydro-2,6-dideoxyglucose + NADH + H+ <=> UDP-2-acetamido-2,6-dideoxy-alpha-D-glucose + NAD+ (R12760, EC 1.1.1.426). Catalysed by UDP-N-acetyl-alpha-D-quinovosamine dehydrogenase: GM160_05015.

[dTDP-L-Rha biosynthesis, Glc-1P => dTDP-L-Rha (module M00793, partly present)]
1) D-Glucose 1-phosphate => dTDP-glucose. dTTP + D-Glucose 1-phosphate <=> Diphosphate + dTDP-glucose (R02328, EC 2.7.7.24). Catalysed by glucose-1-phosphate thymidylyltransferase: rfbA (GM160_04960).
2) dTDP-glucose => dTDP-4-oxo-6-deoxy-D-glucose. dTDP-glucose <=> dTDP-4-oxo-6-deoxy-D-glucose + H2O (R06513, EC 4.2.1.46). Catalysed by dTDP-glucose 4,6-dehydratase: rfbB (GM160_04955).
3) dTDP-4-oxo-6-deoxy-D-glucose => dTDP-4-dehydro-beta-L-rhamnose. Reaction R06514. No gene is listed for this step.
4) dTDP-4-dehydro-beta-L-rhamnose => dTDP-L-rhamnose. Reaction R02777. No gene is listed for this step.

[UDP-GalNAcA biosynthesis, UDP-GlcNAc => UDP-GalNAcA (module M01036, partly present)]
1) UDP-N-acetyl-alpha-D-glucosamine => UDP-N-acetyl-2-amino-2-deoxy-D-glucuronate. UDP-N-acetyl-alpha-D-glucosamine + 2 NAD+ + H2O <=> UDP-N-acetyl-2-amino-2-deoxy-D-glucuronate + 2 NADH + 2 H+ (R00421, EC 1.1.1.136). Catalysed by UDP-N-acetyl-D-glucosamine/UDP-N-acetyl-D-galactosamine dehydrogenase: tviB (GM160_04940).
2) UDP-N-acetyl-2-amino-2-deoxy-D-glucuronate <=> UDP-N-acetyl-D-galactosaminuronic acid. Reaction R08706. No gene is listed for this step.
3) From the substrate of step 1: UDP-N-acetyl-alpha-D-glucosamine => UDP-N-acetyl-D-galactosamine. Reaction R00418. No gene is listed for this step.
4) UDP-N-acetyl-D-galactosamine => UDP-N-acetyl-D-galactosaminuronic acid. UDP-N-acetyl-D-galactosamine + 2 NAD+ + H2O <=> UDP-N-acetyl-D-galactosaminuronic acid + 2 NADH + 2 H+ (R06894, EC 1.1.1.-). Catalysed by UDP-N-acetyl-D-glucosamine/UDP-N-acetyl-D-galactosamine dehydrogenase: tviB.

[Further reactions]
* UDP-N-acetyl-alpha-D-glucosamine => UDP-2-acetamido-2,6-dideoxy-beta-L-arabino-hexos-4-ulose. UDP-N-acetyl-alpha-D-glucosamine <=> UDP-2-acetamido-2,6-dideoxy-beta-L-arabino-hexos-4-ulose + H2O (R09697, EC 4.2.1.115). Catalysed by UDP-N-acetylglucosamine 4,6-dehydratase: pseB (GM160_03600).
* UDP-glucose => UDP-glucuronate. UDP-glucose + H2O + 2 NAD+ <=> UDP-glucuronate + 2 NADH + 2 H+ (R00286, EC 1.1.1.22). Catalysed by UDPglucose 6-dehydrogenase: GM160_06670.
* Pseudaminic acid => CMP-pseudaminic acid. Pseudaminic acid + CTP <=> CMP-pseudaminic acid + Diphosphate (R09843, EC 2.7.7.81). Catalysed by pseudaminic acid cytidylyltransferase: pseF (GM160_03640).
* Sedoheptulose 7-phosphate <=> D-glycero-beta-D-manno-Heptose 7-phosphate (R05645, EC 5.3.1.28). Catalysed by D-sedoheptulose 7-phosphate isomerase: GM160_02615.
* Sedoheptulose 7-phosphate <=> D-glycero-alpha-D-manno-Heptose 7-phosphate (R09769, EC 5.3.1.28). Catalysed by D-sedoheptulose 7-phosphate isomerase: GM160_02615.
* UDP-N-acetyl-alpha-D-glucosamine <=> UDP-N-acetyl-D-mannosamine (R00420, EC 5.1.3.14). Catalysed by UDP-N-acetylglucosamine 2-epimerase (non-hydrolysing): GM160_10500.
* D-Glucose 1-phosphate <=> UDP-glucose. UTP + D-Glucose 1-phosphate <=> Diphosphate + UDP-glucose (R00289, EC 2.7.7.9). Catalysed by UTP--glucose-1-phosphate uridylyltransferase: galU (GM160_02500).
* N-Acetyl-alpha-D-glucosamine 1-phosphate => UDP-N-acetyl-alpha-D-glucosamine. UTP + N-Acetyl-alpha-D-glucosamine 1-phosphate <=> Diphosphate + UDP-N-acetyl-alpha-D-glucosamine (R00416, EC 2.7.7.23). Catalysed by bifunctional UDP-N-acetylglucosamine pyrophosphorylase / glucosamine-1-phosphate N-acetyltransferase: glmU (GM160_11505).

[Modules complete in this genome]
* CMP-KDO biosynthesis, ribulose-5P => CMP-KDO (M00063)
* UDP-QuiNAc biosynthesis, UDP-GlcNAc => UDP-QuiNAc (M01009)
